Organism: Nocardia bhagyanarayanae. Proteins placed by automatic annotation (unreviewed entries).

Sub-pathway: L-seryl-tRNA(Sec) from L-serine and tRNA(Sec)
Step 1 of 1: serine--tRNA ligase (EC 6.1.1.11). Genes: serS (FB390_1098, A0A543F6N5)
  tRNA(Sec) + L-serine + ATP = L-seryl-tRNA(Sec) + AMP + diphosphate + H(+) [RHEA:42580]
  tRNA(Ser) + L-serine + ATP = L-seryl-tRNA(Ser) + AMP + diphosphate + H(+) [RHEA:12292]

Pathway: selenocysteinyl-tRNA(Sec) biosynthesis (aminoacyl-trna biosynthesis) in Nocardia bhagyanarayanae.
